A KEGG organism pathway
Organism: Mycolicibacterium smegmatis MC2 155 (Prokaryotes > Bacteria > Actinomycetota > Mycolicibacterium)
Derived from the reference map by orthology, which does not show that the pathway is active here.

Genes
  rpoB (MSMEG_1367): DNA-directed RNA polymerase subunit beta [K03043; EC 2.7.7.6]
  rpoC (MSMEG_1368): DNA-directed RNA polymerase subunit beta' [K03046; EC 2.7.7.6]
  rpoA (MSMEG_1524): DNA-directed RNA polymerase subunit alpha [K03040; EC 2.7.7.6]
  rpoZ (MSMEG_3053): DNA-directed RNA polymerase subunit omega [K03060; EC 2.7.7.6]

This pathway is RNA polymerase - Mycolicibacterium smegmatis MC2 155.
KEGG pathway msm03020
Class: Genetic Information Processing > Transcription
